EMBL GEMs Holospora obtusa F1: genome-scale metabolic model of Holospora obtusa F1
Built automatically with CarveMe from the RefSeq genome (Machado et al. 2018, PMID 30192979).

The model has 834 reactions, 708 metabolites and 141 genes. Metabolites by compartment: cytosol 452, periplasm 140, extracellular space 116.
The model file names no subsystems; reactions are grouped by the subsystem or pathway that their identifiers have in BiGG, VMH, KEGG or MetaCyc, so a group may be only a fragment of its pathway.

Subsystems (reactions, genes):
- Exchange and demand reactions: 116, 0
- Glycerophospholipid metabolism: 115, 7
- Cell Envelope Biosynthesis: 108, 23
- Transport, Inner Membrane: 78, 6
- Transport: 49, 4
- Transport, Outer Membrane Porin: 48, 2
- Nucleotide Salvage Pathway: 41, 16
- Cofactor and Prosthetic Group Biosynthesis: 40, 11
- Transport, extracellular: 20, 1
- Lipopolysaccharide Biosynthesis / Recycling: 20, 10
- Alternate Carbon Metabolism: 16, 11
- Murein Recycling: 15, 5
- Inorganic Ion Transport and Metabolism: 13, 4
- Murein Biosynthesis: 11, 4
- Threonine and Lysine Metabolism: 10, 8
- Oxidative Phosphorylation: 10, 5
- Transport, Outer Membrane: 8, 1
- Membrane Lipid Metabolism: 7, 7
- Cysteine Metabolism: 6, 4
- Folate Metabolism: 6, 0
- Tyrosine, Tryptophan, and Phenylalanine Metabolism: 5, 3
- Pentose phosphate pathway: 5, 4
- Tyrosine metabolism: 4, 0
- Alanine and Aspartate Metabolism: 4, 5
- Aromatic Compound degradation: 4, 0
- Glycine and Serine Metabolism: 4, 2
- Valine, leucine, and isoleucine metabolism: 4, 1
- Glycolysis / Gluconeogenesis: 4, 3
- Nucleotide Metabolism: 3, 3
- Polyprenyl Metabolism: 3, 1
- Valine, leucine and isoleucine degradation: 3, 0
- Fatty Acid Metabolism: 3, 0
- Reactions with no subsystem: 3, 1
- Citric Acid Cycle: 3, 1
- Pyruvate metabolism: 2, 0
- Carbohydrates and related molecules: 2, 0
- Aromatic Compounds Degradation, B Ketoadipate pathway: 2, 0
- Methionine Metabolism: 2, 0
- Methylglyoxal Metabolism: 2, 1
- Glycine, serine, alanine, and threonine metabolism: 2, 0
- Central Metabolism: 2, 2
- Anaplerotic Reactions: 2, 1
- Nitrogen metabolism: 2, 0
- Biomass and maintenance functions: 2, 2
- Pentose and glucuronate interconversions: 2, 0
- Aminosugars metabolism: 1, 0
- Lipids: 1, 0
- Nucleotides: 1, 1
- Stickland Reaction: 1, 0
- Arginine and proline metabolism: 1, 1
- ATP-driven transport: 1, 3
- Secondary transporters: 1, 0
- Purine and Pyrimidine Biosynthesis: 1, 1
- Pyrimidine metabolism: 1, 0
- Energy Metabolism: 1, 0
- Glutamate metabolism: 1, 1
- Calvin cycle/Pentose phosphate pathway: 1, 0
- Butanoate metabolism: 1, 0
- Inositol phosphate metabolism: 1, 0
- Inositol Metabolism: 1, 0
- Purine metabolism: 1, 0
- Photorespiration/Glyoxylate Degredation: 1, 0
- Amino Acid Metabolism: 1, 0
- Histidine metabolism: 1, 1
- Sulfur metabolism: 1, 0
- Tryptophan metabolism: 1, 1
- Aminosugar metabolism: 1, 1
- Aromatic Compounds Degradation, Toluene Pathway: 1, 0

Biomass reaction Biomass reaction: 0.000215957 10-Formyltetrahydrofolate + 0.497466 L-Alanine + 0.000215957 S-Adenosyl-L-methionine + 0.286451 L-Arginine + 0.233442 L-Asparagine + 0.233442 L-Aspartate + 52.4155 ATP + 0.00504062 Calcium + 0.00504062 Chloride + 0.000557809 Coenzyme A + 9.68419e-05 Co2+ + 0.129292 CTP + 0.000686609 Cu2+ + 0.0886878 L-Cysteine + 0.0253397 DATP + 0.0261638 DCTP + 0.0261638 DGTP + 0.0253397 DTTP + 0.000215957 Flavin adenine dinucleotide oxidized + 0.00650293 Fe2+ + 0.00756142 Fe3+ + 0.254849 L-Glutamine + 0.254849 L-Glutamate + 0.59329 Glycine + 0.208303 GTP + 47.0666 H2O + 0.0917461 L-Histidine + 0.281354 L-Isoleucine + 0.189029 Potassium + 0.436303 L-Leucine + 0.332324 L-Lysine + 0.148832 L-Methionine + 0.00840103 Magnesium + 0.000215957 5,10-Methylenetetrahydrofolate + 0.000669178 Mn2+ + 9.68419e-05 Menaquinol 8 + 0.00177318 Nicotinamide adenine dinucleotide + 0.000432883 Nicotinamide adenine dinucleotide phosphate + 0.179414 L-Phenylalanine + 0.214074 L-Proline + 0.000215957 Pyridoxal 5'-phosphate + 0.000215957 Riboflavin + 0.208977 L-Serine + 0.004201 Sulfate + 0.000215957 5,6,7,8-Tetrahydrofolate + 0.000215957 Thiamine diphosphate + 0.245675 L-Threonine + 0.0550478 L-Tryptophan + 0.133541 L-Tyrosine + 0.0968419 Undecaprenyl-diphospho-N-acetylmuramoyl-(N-acetylglucosamine)-L-ala-D-glu-meso-2,6-diaminopimeloyl-D-ala-D-ala + 0.139553 UTP + 0.409798 L-Valine + 0.000330231 Zinc => 52.2462 ADP + 52.2462 H+ + 52.242 Phosphate + 0.749462 Diphosphate